Pathway: Biosynthesis of type II polyketide products - Streptomyces liangshanensis
KEGG pathway slia01057
Organism: Streptomyces liangshanensis (Prokaryotes > Bacteria > Actinomycetota > Streptomyces)
Projected from a reference pathway through KEGG orthologs, so not all of it need apply to this organism.
Class: Metabolism > Metabolism of terpenoids and polyketides

## Reactions
* Deoxynogalonate => Nogalonate. Deoxynogalonate + Oxygen <=> Nogalonate + H2O (R09327, EC 1.13.12.22). Catalysed by deoxynogalonate / 12-deoxyaklanonic acid monooxygenase: HA039_05630.
* 12-Deoxyaklanonic acid => Aklanonate. 12-Deoxyaklanonic acid + Oxygen <=> Aklanonate + H2O (R06679, EC 1.13.12.-). Catalysed by deoxynogalonate / 12-deoxyaklanonic acid monooxygenase: HA039_05630.
* 7,9,12-Octaketide intermediate 3 => Octaketide bicyclic intermediate. 7,9,12-Octaketide intermediate 3 <=> Octaketide bicyclic intermediate + H2O (R09305, EC 4.-.-.-). Catalysed by cyclase: HA039_27610, HA039_05705.

## Other genes on the map
* HA039_20555: flavin reductase family protein [K21297; EC 1.5.1.36]
